Organism: Acinetobacter ursingii ANC 3649. Proteins placed by automatic annotation (unreviewed entries).

Sub-pathway: UDP from UMP (UMPK route)
Step 1 of 1: UMP kinase (EC 2.7.4.22). Genes: pyrH (F942_02468, N9C0P5)
  UMP + ATP = UDP + ADP [RHEA:24400]

Sub-pathway: CTP from UDP
Step 2 of 2: CTP synthase (glutamine hydrolyzing) (EC 6.3.4.2). Genes: pyrG (F942_02413, N9C0H6)
  UTP + L-glutamine + ATP + H2O = CTP + L-glutamate + ADP + phosphate + 2 H(+) [RHEA:26426]
  UTP + NH4(+) + ATP = CTP + ADP + phosphate + 2 H(+) [RHEA:16597]
  L-glutamine + H2O = L-glutamate + NH4(+) [RHEA:15889]

Pathway: CTP biosynthesis via de novo pathway (pyrimidine metabolism) in Acinetobacter ursingii ANC 3649.
